Homoserine biosynthesis

Organism: Hordeum vulgare
Source: Plant Reactome R-HVU-1119295; GO: L-homoserine biosynthetic process (GO:0009090)

Inferred computationally, by protein orthology, from the curated rice pathway; names of forms and residue numbers follow that pathway's proteins.

Part of: Amino acid biosynthesis

Steps in order:

1. aspartate kinase
L-Asp + ATP → L-aspartyl-4-phosphate + ADP
Takes place in: cytosol
Enzyme or catalyst: aspartate kinase, aspartate kinase activity (EC 2.7.2.4)
Where:
  L-Asp = L-aspartate(1-)
  L-aspartyl-4-phosphate = 4-phospho-L-aspartic acid
  aspartate kinase = any of LOC123395090, LOC123445314, LOC123399801
Followed by: step 2
Leads on, in another pathway, to: aspartate-semialdehyde dehydrogenase plastidic (in Lysine biosynthesis VI)

2. aspartate-semialdehyde dehydrogenase
L-aspartyl-4-phosphate + NADPH + H+ → L-aspartate-semialdehyde + NADP+ + Pi
Takes place in: cytosol
Enzyme or catalyst: aspartate-semialdehyde dehydrogenase, aspartate-semialdehyde dehydrogenase (NADP+) activity (EC 1.2.1.11)
Where:
  L-aspartate-semialdehyde = L-aspartic 4-semialdehyde
  aspartate-semialdehyde dehydrogenase = any of LOC123447797, LOC123452349
Followed by: step 3
Leads on, in another pathway, to: dihydrodipicolinate synthase (in Lysine biosynthesis I)

3. homoserine dehydrogenase
L-aspartate-semialdehyde + H+ + NAD(P)H → homoserine + NAD(P)+
Takes place in: cytosol
Enzyme or catalyst: homoserine dehydrogenase, homoserine dehydrogenase activity (EC 1.1.1.3)
Where:
  NAD(P)H = any of NADH, NADPH
  homoserine = L-homoserine
  NAD(P)+ = any of NAD+, NADP+
  homoserine dehydrogenase = any of LOC123395219, LOC123399801
Leads on, in another pathway, to: homoserine kinase (in Methionine biosynthesis II)

Genes (6): LOC123395090, LOC123395219, LOC123399801, LOC123445314, LOC123447797, LOC123452349